Vancomycin resistance - Corynebacterium pseudokroppenstedtii
KEGG pathway cpsk01502
Organism: Corynebacterium pseudokroppenstedtii (Prokaryotes > Bacteria > Actinomycetota > Corynebacterium)
Derived from the reference map by orthology, which does not show that the pathway is active here.
Only part of this genome's gene assignments is listed here.
Class: Human Diseases > Drug resistance: antimicrobial

Genes
mraY (Q0N40_04040): phospho-N-acetylmuramoyl-pentapeptide-transferase [K01000; EC 2.7.8.13]
alr (Q0N40_08840): alanine racemase [K01775; EC 5.1.1.1]
murF (Q0N40_04035): UDP-N-acetylmuramoyl-tripeptide--D-alanyl-D-alanine ligase [K01929; EC 6.3.2.10]
murG (Q0N40_04055): UDP-N-acetylglucosamine--N-acetylmuramyl-(pentapeptide) pyrophosphoryl-undecaprenol N-acetylglucosamine transferase [K02563; EC 2.4.1.227]
